A KEGG organism pathway
Organism: Paracidovorax citrulli (Prokaryotes > Bacteria > Betaproteobacteria > Paracidovorax)
Projected from a reference pathway through KEGG orthologs, so not all of it need apply to this organism.

## Reactions
  (2E)-3-[(3aS,4S,5R,7aS)-5-Hydroxy-7a-methyl-1-oxooctahydro-1H-inden-4-yl]prop-2-enoyl-CoA => 3-[(3aS,4S,5R,7aS)-5-Hydroxy-7a-methyl-1-oxooctahydro-1H-inden-4-yl]-3-hydroxypropanoyl-CoA. (2E)-3-[(3aS,4S,5R,7aS)-5-Hydroxy-7a-methyl-1-oxooctahydro-1H-inden-4-yl]prop-2-enoyl-CoA + H2O <=> 3-[(3aS,4S,5R,7aS)-5-Hydroxy-7a-methyl-1-oxooctahydro-1H-inden-4-yl]-3-hydroxypropanoyl-CoA (R13477, EC 4.2.1.-). Catalysed by enoyl-CoA hydratase: Aave_3913.
  3-[(3aS,4S,5R,7aS)-5-Hydroxy-7a-methyl-1-oxooctahydro-1H-inden-4-yl]-3-oxopropanoyl-CoA => Acetyl-CoA + (3aS,4S,5R,7aS)-5-Hydroxy-7a-methyl-1-oxooctahydro-1H-indene-4-carboxyl-CoA. 3-[(3aS,4S,5R,7aS)-5-Hydroxy-7a-methyl-1-oxooctahydro-1H-inden-4-yl]-3-oxopropanoyl-CoA + CoA <=> (3aS,4S,5R,7aS)-5-Hydroxy-7a-methyl-1-oxooctahydro-1H-indene-4-carboxyl-CoA + Acetyl-CoA (R13479, EC 2.3.1.16). Catalysed by acetyl-CoA acyltransferase: Aave_2879, Aave_4085.
  9-Carboxy-6-methyl-3,7-dioxononanoyl-CoA => Acetyl-CoA + 7-Carboxy-4-methyl-5-oxoheptanoyl-CoA. 9-Carboxy-6-methyl-3,7-dioxononanoyl-CoA + CoA <=> 7-Carboxy-4-methyl-5-oxoheptanoyl-CoA + Acetyl-CoA (R13483, EC 2.3.1.16). Catalysed by acetyl-CoA acyltransferase: Aave_2879, Aave_4085.
  3,24-Dioxocholest-4-en-26-oyl-CoA => Propanoyl-CoA + 3-Oxochol-4-en-24-oyl-CoA. 3,24-Dioxocholest-4-en-26-oyl-CoA + CoA <=> 3-Oxochol-4-en-24-oyl-CoA + Propanoyl-CoA (R13467, EC 2.3.1.16). Catalysed by acetyl-CoA acyltransferase: Aave_2879, Aave_4085.
  3,22-Dioxochol-4-en-24-oyl-CoA => Acetyl-CoA + 3-Oxopregnene-20-carboxyl-CoA. 3,22-Dioxochol-4-en-24-oyl-CoA + CoA <=> 3-Oxopregnene-20-carboxyl-CoA + Acetyl-CoA (R13471, EC 2.3.1.16). Catalysed by acetyl-CoA acyltransferase: Aave_2879, Aave_4085.

Name of this pathway: Steroid degradation - Paracidovorax citrulli
KEGG pathway aav00984
Class: Metabolism > Xenobiotics biodegradation and metabolism
